Transport in Sphingobium japonicum UT26S
Subsystem of EMBL GEMs Sphingobium japonicum UT26S, a genome-scale metabolic model of Sphingobium japonicum UT26S. It holds 60 reactions and 32 genes.
The model file names no subsystems; reactions are grouped by the subsystem or pathway that their identifiers have in BiGG, VMH, KEGG or MetaCyc, so a group may be only a fragment of its pathway.

1. 2 Phosphoglycolate transport inout via proton symport (2PGLYCt6)
   H+ [extracellular space] + 2-Phosphoglycolate [extracellular space] <=> 2-Phosphoglycolate [cytosol] + H+ [cytosol]

2. Adenosine transport in via proton symport (ADNt2)
   Adenosine [extracellular space] + H+ [extracellular space] => Adenosine [cytosol] + H+ [cytosol]
   Genes: SJA_RS16610 [WP_013041547_1]

3. L-arabinose transport via proton symport (ARBt2r)
   L-Arabinose [extracellular space] + H+ [extracellular space] <=> L-Arabinose [cytosol] + H+ [cytosol]

4. Beta Alanine transport in via proton symport (BALAt2r)
   Beta-Alanine [extracellular space] + H+ [extracellular space] => Beta-Alanine [cytosol] + H+ [cytosol]

5. Calcium efflux  via ABC system (CA2abc1), EC 3.6.3, 3.6.3.8
   ATP [cytosol] + Calcium [cytosol] + H2O [cytosol] => ADP [cytosol] + H+ [cytosol] + Phosphate [cytosol] + Calcium [extracellular space]
   Genes: SJA_RS03365 [WP_041386248_1]

6. Cadmium transport out via ABC system (CD2abc1), EC 3.6.3.46
   ATP [cytosol] + Cadmium [cytosol] + H2O [cytosol] => ADP [cytosol] + H+ [cytosol] + Phosphate [cytosol] + Cadmium [extracellular space]
   Genes: SJA_RS02525 [WP_004212886_1]

7. Oligo-cellulose (6) transport via ABC system (CEL6abc)
   ATP [cytosol] + H2O [cytosol] + Cellulose (n=6 repeating units) [extracellular space] => ADP [cytosol] + H+ [cytosol] + Phosphate [cytosol] + Cellulose (n=6 repeating units) [cytosol]

8. Choline sulfate transport in via ABC system (CHOLSabc_1)
   ATP [cytosol] + H2O [cytosol] + Choline sulfate [extracellular space] => ADP [cytosol] + H+ [cytosol] + Phosphate [cytosol] + Choline sulfate [cytosol]

9. Cobalt (Co+2) transport via diffusion (extracellular to cytoplasm) (COBALTt5)
   Co2+ [cytosol] <=> Co2+ [extracellular space]
   Genes: SJA_RS02340 [WP_013039095_1]

10. Cytidine transport in via proton symport (CYTDt2)
   Cytidine [extracellular space] + H+ [extracellular space] => Cytidine [cytosol] + H+ [cytosol]
   Genes: SJA_RS16610 [WP_013041547_1]

11. Dextrin transport in via proton symport (DEXTRINt2)
   H+ [extracellular space] + Dextrin [extracellular space] => H+ [cytosol] + Dextrin [cytosol]

12. D-serine transport via proton symport (DSERt2)
   H+ [extracellular space] + D-Serine [extracellular space] <=> H+ [cytosol] + D-Serine [cytosol]

13. Iron (II) transport via ABC system (FE2abc)
   ATP [cytosol] + H2O [cytosol] + Fe2+ [extracellular space] => ADP [cytosol] + Fe2+ [cytosol] + H+ [cytosol] + Phosphate [cytosol]
   Genes: obgE [WP_013040892_1] or SJA_RS08375 [WP_081440641_1]

14. Iron (III) transport via ABC system (FE3abc), EC 3.6.3.30
   ATP [cytosol] + H2O [cytosol] + Fe3+ [extracellular space] => ADP [cytosol] + Fe3+ [cytosol] + H+ [cytosol] + Phosphate [cytosol]
   Genes: SJA_RS08375 [WP_081440641_1]

15. Ferric iron uptake, plasma membrane (FE3t)
   Fe3+ [extracellular space] => Fe3+ [cytosol]
   Genes: SJA_RS11010 [WP_013040563_1]

16. Iron  III  dicitrate transport via ABC system (FEDCabc)
   ATP [cytosol] + H2O [cytosol] + 2 Citrate [extracellular space] + Fe3+ [extracellular space] => ADP [cytosol] + 2 Citrate [cytosol] + Fe3+ [cytosol] + H+ [cytosol] + Phosphate [cytosol]
   Genes: SJA_RS04560 [WP_013039445_1]

17. Folate transport via proton simport (FOLt)
   H+ [extracellular space] + Folate [extracellular space] <=> H+ [cytosol] + Folate [cytosol]

18. D-fructose transport via PEP:Pyr PTS (FRUpts)
   Phosphoenolpyruvate [cytosol] + D-Fructose [extracellular space] => D-Fructose 1-phosphate [cytosol] + Pyruvate [cytosol]
   Genes: SJA_RS00035 [WP_041386169_1]

19. D-fructose transport in via proton symport (periplasm) (FRUt3)
   D-Fructose [periplasm] + H+ [periplasm] => D-Fructose [cytosol] + H+ [cytosol]
   Genes: SJA_RS06040 [WP_007683490_1]

20. Glucose 1 phosphate transport via phosphate antiport (G1Pt6_2)
   2 Phosphate [cytosol] + D-Glucose 1-phosphate [extracellular space] => D-Glucose 1-phosphate [cytosol] + 2 Phosphate [extracellular space]

21. D-galactonate transport via proton symport, reversible (GALCTNt2r)
   D-Galactonate [extracellular space] + H+ [extracellular space] <=> D-Galactonate [cytosol] + H+ [cytosol]
   Genes: SJA_RS17150 [WP_007688108_1]

22. D galactose transport in via proton symport (GALt2)
   D-Galactose [extracellular space] + H+ [extracellular space] => D-Galactose [cytosol] + H+ [cytosol]
   Genes: SJA_RS04515 [WP_041385736_1]

23. D-galacturonate transport via proton symport, reversible (GALURt2r)
   D-Galacturonate [extracellular space] + H+ [extracellular space] <=> D-Galacturonate [cytosol] + H+ [cytosol]
   Genes: SJA_RS17090 [WP_013053682_1] or SJA_RS17840 [WP_013053826_1]

24. D-glucuronate transport via proton symport, reversible (GLCURt2r)
   D-Glucuronate [extracellular space] + H+ [extracellular space] <=> D-Glucuronate [cytosol] + H+ [cytosol]
   Genes: SJA_RS17090 [WP_013053682_1] or SJA_RS17840 [WP_013053826_1]

25. Glucan transport via ATP transporter (GLUCAN2abc)
   ATP [cytosol] + H2O [cytosol] + Beta-1,3/1,4-glucan (Barley, n=6, Glc beta1->3,4 Glc) [extracellular space] => ADP [cytosol] + H+ [cytosol] + Phosphate [cytosol] + Beta-1,3/1,4-glucan (Barley, n=6, Glc beta1->3,4 Glc) [cytosol]

26. Glucan transport via ATP transporter (GLUCANabc)
   ATP [cytosol] + H2O [cytosol] + Beta-1,3/1,4-glucan (Barley, n=4, Glc beta1->3,4 Glc) [extracellular space] => ADP [cytosol] + H+ [cytosol] + Phosphate [cytosol] + Beta-1,3/1,4-glucan (Barley, n=4, Glc beta1->3,4 Glc) [cytosol]

27. L glutamate transport via proton symport  reversible (GLUt2r)
   L-Glutamate [extracellular space] + H+ [extracellular space] <=> L-Glutamate [cytosol] + H+ [cytosol]
   Genes: SJA_RS00870 [WP_007683112_1] or SJA_RS06875 [WP_013039835_1]

28. Na+/glutamate symport (GLUt4)
   L-Glutamate [extracellular space] + Sodium [extracellular space] => L-Glutamate [cytosol] + Sodium [cytosol]
   Genes: SJA_RS00870 [WP_007683112_1] or SJA_RS06875 [WP_013039835_1]

29. Glycine betaine transport via proton symport, reversible (GLYBt2r)
   Glycine betaine [extracellular space] + H+ [extracellular space] <=> Glycine betaine [cytosol] + H+ [cytosol]

30. Glycogen transport in (GLYCOGENt)
   Glycogen [extracellular space] => Glycogen [cytosol]

31. Hexadecanoate transport via proton symport (HDCAt2pp)
   H+ [periplasm] + Hexadecanoate (n-C16:0) [periplasm] => H+ [cytosol] + Hexadecanoate (n-C16:0) [cytosol]
   Genes: SJA_RS15870 [WP_013041420_1] or SJA_RS16635 [WP_013041552_1]

32. Hexanesulfonate transport via ABC system (HEXSabc)
   ATP [cytosol] + H2O [cytosol] + Hexanesulfonate [extracellular space] => ADP [cytosol] + H+ [cytosol] + Phosphate [cytosol] + Hexanesulfonate [cytosol]

33. Indoleacetaldehyde transport  extracellular (ID3ACALDt)
   Indole 3 acetaldehyde [cytosol] <=> Indole 3 acetaldehyde [extracellular space]

34. Laminoribiose transport via ABC-transporter (LMN2abc)
   ATP [cytosol] + H2O [cytosol] + Laminaribiose [extracellular space] => ADP [cytosol] + H+ [cytosol] + Phosphate [cytosol] + Laminaribiose [cytosol]

35. L lysine transport out via proton antiport reversible (LYSt3r)
   L-Lysine [cytosol] + H+ [extracellular space] => H+ [cytosol] + L-Lysine [extracellular space]
   Genes: SJA_RS12750 [WP_013040862_1]

36. MALTHPabc
   ATP [cytosol] + H2O [cytosol] + Maltoheptaose [extracellular space] => ADP [cytosol] + H+ [cytosol] + Maltoheptaose [cytosol] + Phosphate [cytosol]

37. MAN1P transport inout via proton symport (MAN1Pt6)
   H+ [extracellular space] + D-Mannose 1-phosphate [extracellular space] <=> H+ [cytosol] + D-Mannose 1-phosphate [cytosol]

38. D-mannose transport via PEP:Pyr PTS (MANpts)
   Phosphoenolpyruvate [cytosol] + D-Mannose [extracellular space] => D-Mannose 6-phosphate [cytosol] + Pyruvate [cytosol]
   Genes: SJA_RS00035 [WP_041386169_1]

39. Magnesium transport in/out via permease (no H+) (MGt5)
   Magnesium [extracellular space] => Magnesium [cytosol]
   Genes: SJA_RS02340 [WP_013039095_1] or mgtE [WP_013039185_1] or SJA_RS13620 [WP_013041003_1]

40. Manganese transport in via proton symport (MNt2)
   H+ [extracellular space] + Mn2+ [extracellular space] => H+ [cytosol] + Mn2+ [cytosol]
   Genes: WP_013039551.1

41. Sodium proton antiporter (H:NA is 2) (NAt3_2)
   Sodium [cytosol] + 2 H+ [extracellular space] => 2 H+ [cytosol] + Sodium [extracellular space]
   Genes: nhaA [WP_013039597_1]

42. Nickel transport via ABC system (NIabc), EC 3.6.3.24
   ATP [cytosol] + H2O [cytosol] + Nickel [extracellular space] => ADP [cytosol] + H+ [cytosol] + Nickel [cytosol] + Phosphate [cytosol]
   Genes: SJA_RS18180 [WP_013053884_1]

43. Nitrate transport in via proton symport (NO3t2)
   H+ [extracellular space] + Nitrate [extracellular space] => H+ [cytosol] + Nitrate [cytosol]
   Genes: SJA_RS13580 [WP_007687596_1]

44. O-antigen unit (O5) translocase (OAO5t3pp)
   H+ [periplasm] + Undecaprenyl diphosphate galactose-rhamnose-mannose-abequose-acetyl [cytosol] => H+ [cytosol] + Undecaprenyl diphosphate galactose-rhamnose-mannose-abequose-acetyl [periplasm]

45. O-antigen unit (O5) translocase (OAO5t3ex)
   Undecaprenyl diphosphate galactose-rhamnose-mannose-abequose-acetyl [periplasm] => Undecaprenyl diphosphate galactose-rhamnose-mannose-abequose-acetyl [extracellular space]

46. Octadecanoate transport via proton symport (OCDCAt2pp)
   H+ [periplasm] + Octadecanoate (n-C18:0) [periplasm] => H+ [cytosol] + Octadecanoate (n-C18:0) [cytosol]
   Genes: SJA_RS04315 [WP_013039402_1]

47. Octadecenoate transport via proton symport (OCDCEAt2pp)
   H+ [periplasm] + Octadecenoate (n-C18:1) [periplasm] => H+ [cytosol] + Octadecenoate (n-C18:1) [cytosol]
   Genes: SJA_RS04315 [WP_013039402_1]

48. PACt2r
   H+ [extracellular space] + Phenylacetic acid [extracellular space] <=> H+ [cytosol] + Phenylacetic acid [cytosol]

49. Pdima translocase (PDIMAT)
   Phthiocerol dimycocerosate A (Mtb) [cytosol] => Phthiocerol dimycocerosate A (Mtb) [extracellular space]

50. Phosphate transport via ABC system (PIabc), EC 3.6.3.27
   ATP [cytosol] + H2O [cytosol] + Phosphate [extracellular space] => ADP [cytosol] + H+ [cytosol] + 2 Phosphate [cytosol]
   Genes: WP_041386565.1

51. SKMt2
   H+ [extracellular space] + Shikimate [extracellular space] <=> H+ [cytosol] + Shikimate [cytosol]
   Genes: SJA_RS04990 [WP_041386289_1]

52. Sulfate transport in via proton symport (SO4t2)
   H+ [extracellular space] + Sulfate [extracellular space] => H+ [cytosol] + Sulfate [cytosol]
   Genes: SJA_RS07025 [WP_041385836_1]

53. Sulfur diffusion (St)
   Sulfur [extracellular space] <=> Sulfur [cytosol]
   Genes: none (spontaneous)

54. Thymidine transport in via proton symport (THMDt2)
   H+ [extracellular space] + Thymidine [extracellular space] => H+ [cytosol] + Thymidine [cytosol]
   Genes: SJA_RS16610 [WP_013041547_1]

55. Urate permease (URATEt_1)
   H+ [extracellular space] + Urate [extracellular space] <=> H+ [cytosol] + Urate [cytosol]

56. Xylotriose ABC transport (XYL3abc)
   ATP [cytosol] + H2O [cytosol] + Xylotriose [extracellular space] => ADP [cytosol] + H+ [cytosol] + Phosphate [cytosol] + Xylotriose [cytosol]

57. Oligo-xylan ABC transport (XYLANabc)
   ATP [cytosol] + H2O [cytosol] + Xylan (4 backbone units, 1 glcur side chain) [extracellular space] => ADP [cytosol] + H+ [cytosol] + Phosphate [cytosol] + Xylan (4 backbone units, 1 glcur side chain) [cytosol]

58. Xylobiose ABC transport (XYLBabc)
   ATP [cytosol] + H2O [cytosol] + Xylobiose [extracellular space] => ADP [cytosol] + H+ [cytosol] + Phosphate [cytosol] + Xylobiose [cytosol]

59. Copper transport via ABC system (Cuabc), EC 3.6.3.4
   ATP [cytosol] + H2O [cytosol] + Cu2+ [extracellular space] => ADP [cytosol] + Cu2+ [cytosol] + H+ [cytosol] + Phosphate [cytosol]
   Genes: SJA_RS17005 [WP_013053666_1]

60. Copper export via ATPase (Cut1), EC 3.6.3.4
   ATP [cytosol] + Cu2+ [cytosol] + H2O [cytosol] => ADP [cytosol] + H+ [cytosol] + Phosphate [cytosol] + Cu2+ [extracellular space]
   Genes: SJA_RS02275 [WP_013039082_1] or SJA_RS03375 [WP_013039234_1] or SJA_RS17005 [WP_013053666_1]